Nucleotide Salvage Pathway in Wolbachia endosymbiont of Drosophila simulans wNo
Subsystem of EMBL GEMs Wolbachia endosymbiont of Drosophila simulans wNo, a genome-scale metabolic model of Wolbachia endosymbiont of Drosophila simulans wNo. It holds 54 reactions and 12 genes.
The model file names no subsystems; reactions are grouped by the subsystem or pathway that their identifiers have in BiGG, VMH, KEGG or MetaCyc, so a group may be only a fragment of its pathway.

reaction | equation | compartment | EC | gene rule | PMID
ADK1: Adenylate kinase | AMP + ATP <=> 2 ADP | cytosol | 2.7.4.3 | WP_015588361.1 | -
ADK3: Adentylate kinase (GTP) | AMP + GTP <=> ADP + GDP | cytosol | 2.7.4.4 | WP_015588361.1 | -
ADK4: Adentylate kinase (ITP) | AMP + ITP <=> ADP + IDP | cytosol | - | WP_015588361.1 | -
CYTDK1: ATP:cytidine 5'-phosphotransferase | ATP + Cytidine => ADP + CMP + H+ | cytosol | 2.7.1.48 | - | -
CYTK1: Cytidylate kinase (CMP) | ATP + CMP <=> ADP + CDP | cytosol | 2.7.4.25 | WP_015588403.1 | -
NDPK3: Nucleoside-diphosphate kinase (ATP:CDP) | ATP + CDP <=> ADP + CTP | cytosol | 2.7.4.6 | WP_015587995.1 | -
RNDR3: Ribonucleoside-diphosphate reductase (CDP) | CDP + Reduced thioredoxin => DCDP + H2O + Oxidized thioredoxin | cytosol | 1.17.4.1 | WP_007302120.1 | -
CYTK2: Cytidylate kinase (dCMP) | ATP + DCMP <=> ADP + DCDP | cytosol | 2.7.4.25 | WP_015588403.1 | -
NDPK7: Nucleoside-diphosphate kinase (ATP:dCDP) | ATP + DCDP <=> ADP + DCTP | cytosol | 2.7.4.6 | WP_015587995.1 | -
DCTPD: DCTP deaminase | DCTP + H+ + H2O => DUTP + Ammonium | cytosol | 3.5.4.13 | WP_015588408.1 | -
DUTPDP: DUTP diphosphatase | DUTP + H2O => DUMP + H+ + Diphosphate | cytosol | 3.6.1.23 | WP_015587648.1 | -
NTD1: 5'-nucleotidase (dUMP) | DUMP + H2O => Deoxyuridine + Phosphate | cytosol | 3.1.3.89 | WP_015587977.1 | -
DURIK1: Deoxyuridine kinase (ATP:Deoxyuridine) | ATP + Deoxyuridine => ADP + DUMP + H+ | cytosol | 2.7.1.21 | - | -
URIDK2r: Uridylate kinase (dUMP) | ATP + DUMP <=> ADP + DUDP | cytosol | 2.7.4.9 | WP_015588094.1 or WP_015588403.1 | -
NDPK6: Nucleoside-diphosphate kinase (ATP:dUDP) | ATP + DUDP <=> ADP + DUTP | cytosol | 2.7.4.6 | WP_015587995.1 | -
DADK: Deoxyadenylate kinase | ATP + DAMP <=> ADP + DADP | cytosol | 2.7.4.3 | WP_015588361.1 or WP_041581561.1 | -
NDPK8: Nucleoside-diphosphate kinase (ATP:dADP) | ATP + DADP <=> ADP + DATP | cytosol | 2.7.4.6 | WP_015587995.1 | -
DGK1: Deoxyguanylate kinase (dGMP:ATP) | ATP + DGMP <=> ADP + DGDP | cytosol | 2.7.4.8 | WP_015587833.1 | -
NDPK5: Nucleoside-diphosphate kinase (ATP:dGDP) | ATP + DGDP <=> ADP + DGTP | cytosol | 2.7.4.6 | WP_015587995.1 | -
NTPTP1: Nucleoside triphosphate tripolyhydrolase | DGTP + H2O => Deoxyguanosine + Inorganic triphosphate | cytosol | 3.1.5.1 | WP_015588065.1 | -
PUNP4: Purine-nucleoside phosphorylase (Deoxyguanosine) | Deoxyguanosine + Phosphate <=> 2-Deoxy-D-ribose 1-phosphate + Guanine | cytosol | 2.4.2.4 | - | -
PUNP2: Purine-nucleoside phosphorylase (Deoxyadenosine) | Deoxyadenosine + Phosphate <=> 2-Deoxy-D-ribose 1-phosphate + Adenine | cytosol | 2.4.2.1 | - | -
TMDPP: Thymidine phosphorylase | Phosphate + Thymidine <=> 2-Deoxy-D-ribose 1-phosphate + Thymine | cytosol | 2.4.2.4 | - | -
ADD: Adenine deaminase | Adenine + H+ + H2O => Hypoxanthine + Ammonium | cytosol | 3.5.4.2 | - | -
HXPRT: Hypoxanthine phosphoribosyltransferase (Hypoxanthine) | Hypoxanthine + 5-Phospho-alpha-D-ribose 1-diphosphate => IMP + Diphosphate | cytosol | 2.4.2.8 | - | -
NTD11: 5'-nucleotidase (IMP) | H2O + IMP => Inosine + Phosphate | cytosol | 3.1.3.5 | WP_015587977.1 | -
INSK: Insosine kinase | ATP + Inosine => ADP + H+ + IMP | cytosol | 2.7.1.73 | - | -
ADPT: Adenine phosphoribosyltransferase | Adenine + 5-Phospho-alpha-D-ribose 1-diphosphate => AMP + Diphosphate | cytosol | 2.4.2.8 | - | -
PUNP1: Purine-nucleoside phosphorylase (Adenosine) | Adenosine + Phosphate <=> Adenine + Alpha-D-Ribose 1-phosphate | cytosol | 2.4.2.1 | - | -
PUNP7: Purine-nucleoside phosphorylase (Xanthosine) | Phosphate + Xanthosine <=> Alpha-D-Ribose 1-phosphate + Xanthine | cytosol | 2.4.2.1 | - | -
XPPT: Xanthine phosphoribosyltransferase | 5-Phospho-alpha-D-ribose 1-diphosphate + Xanthine => Diphosphate + Xanthosine 5'-phosphate | cytosol | 2.4.2.8 | - | -
NTD10: 5'-nucleotidase (XMP) | H2O + Xanthosine 5'-phosphate => Phosphate + Xanthosine | cytosol | 3.1.3.5 | WP_015587977.1 | -
DGUNC: Diguanylate cyclase | 2 GTP => 2 Diphosphate + Cyclic diguanosine monophosphate | cytosol | - | WP_015587714.1 | -
LDGUNPD: Linear diguanylate phosphodiesterase | H2O + 5-Phosphoguanylyl(3->5)guanosine => 2 GMP + H+ | cytosol | - | - | -
GK1: Guanylate kinase (GMP:ATP) | ATP + GMP <=> ADP + GDP | cytosol | 2.7.4.8 | WP_015587833.1 | -
NTD9: 5'-nucleotidase (GMP) | GMP + H2O => Guanosine + Phosphate | cytosol | 3.1.3.5 | WP_015587977.1 | -
GSNK: Guanosine kinase | ATP + Guanosine => ADP + GMP + H+ | cytosol | 2.7.1.73 | - | -
NDPK1: Nucleoside-diphosphate kinase (ATP:GDP) | ATP + GDP <=> ADP + GTP | cytosol | 2.7.4.6 | WP_015587995.1 | -
NDPK2: Nucleoside-diphosphate kinase (ATP:UDP) | ATP + UDP <=> ADP + UTP | cytosol | 2.7.4.6 | WP_015587995.1 | -
NTD3: 5'-nucleotidase (dCMP) | DCMP + H2O => Deoxycytidine + Phosphate | cytosol | 3.1.3.89 | WP_015587977.1 | -
NTD6: 5'-nucleotidase (dAMP) | DAMP + H2O => Deoxyadenosine + Phosphate | cytosol | 3.1.3.89 | WP_015587977.1 | -
NTD7: 5'-nucleotidase (AMP) | AMP + H2O => Adenosine + Phosphate | cytosol | 3.1.3.5 | WP_015587977.1 | -
ADNK1: Adenosine kinase | Adenosine + ATP => ADP + AMP + H+ | cytosol | 2.7.1.74 | WP_015588361.1 | -
NTD8: 5'-nucleotidase (dGMP) | DGMP + H2O => Deoxyguanosine + Phosphate | cytosol | 3.1.3.89 | WP_015587977.1 | -
RNDR1: Ribonucleoside-diphosphate reductase (ADP) | ADP + Reduced thioredoxin => DADP + H2O + Oxidized thioredoxin | cytosol | 1.17.4.1 | WP_007302120.1 | -
RNDR2: Ribonucleoside-diphosphate reductase (GDP) | GDP + Reduced thioredoxin => DGDP + H2O + Oxidized thioredoxin | cytosol | 1.17.4.1 | WP_007302120.1 | -
RNDR4: Ribonucleoside-diphosphate reductase (UDP) | Reduced thioredoxin + UDP => DUDP + H2O + Oxidized thioredoxin | cytosol | 1.17.4.1 | WP_007302120.1 | -
DTMPK: DTMP kinase | ATP + DTMP <=> ADP + DTDP | cytosol | 2.7.4.9 | WP_015588094.1 | -
NDPK4: Nucleoside-diphosphate kinase (ATP:dTDP) | ATP + DTDP <=> ADP + DTTP | cytosol | 2.7.4.6 | WP_015587995.1 | -
NTD2: 5'-nucleotidase (UMP) | H2O + UMP => Phosphate + Uridine | cytosol | 3.1.3.5 | WP_015587977.1 | -
URIK1: Uridine kinase  ATPUridine | ATP + Uridine => ADP + H+ + UMP | cytosol | 2.7.1.48 | - | -
UMPK: UMP kinase | ATP + UMP <=> ADP + UDP | cytosol | 2.7.4.4 | WP_015588403.1 | -
NTD5: 5'-nucleotidase (dTMP) | DTMP + H2O => Phosphate + Thymidine | cytosol | 3.1.3.89 | WP_015587977.1 | -
TMDK1: Thymidine kinase (ATP:thymidine) | ATP + Thymidine => ADP + DTMP + H+ | cytosol | 2.7.1.21 | - | -

Genes: WP_015588361.1, WP_015588403.1, WP_041581561.1, WP_015588408.1, WP_015587833.1, WP_015587714.1, WP_015588094.1, WP_015587648.1, WP_015587995.1, WP_015587977.1, WP_015588065.1, WP_007302120.1